RNA processing > organelle machinery > RNA modification > C-to-U RNA editing > PPR-type RNA editing factor activities > RNA editing factor (MEF8-group)
Triticum aestivum, MapMan bin assignment (PLAZA 5.0)

Identifier: 16.11.3.3.4.6
Parent bin: RNA processing > organelle machinery > RNA modification > C-to-U RNA editing > PPR-type RNA editing factor activities

Genes assigned to this bin (3):
- LOC123061974 (pentatricopeptide repeat-containing protein At4g32450, mitochondrial)
- LOC123070674 (pentatricopeptide repeat-containing protein At4g32450, mitochondrial)
- LOC123079087 (pentatricopeptide repeat-containing protein At4g32450, mitochondrial)
